Organism: Simkania negevensis Z, genome GCF_000237205.1 (Chlamydiota); 2 of 12 orthologous groups of one pathway present.

- RibF1, FAD synthase (COG0196; EC 2.7.7.2): SNE_RS09020 (WP_013944103.1, 301 aa)
  FMN + ATP + H(+) = FAD + diphosphate
- RibL, FAD synthase (COG0615; EC 2.7.7.2): SNE_RS10530 (WP_013944415.1, 157 aa)
  FMN + ATP + H(+) = FAD + diphosphate
Not found in this genome: ribA (COG0807), gch3 (COG2429), ArfB (COG1402), RibD1 (COG0117), RibD2 (COG1985), RibB (COG0108), RibE (COG0054), RibC (COG0307), RibCA (COG1731), RifK (COG1339)

Pathway or system: Riboflavin/FAD biosynthesis.
